MapMan bin: Protein biosynthesis > ribosome biogenesis > small ribosomal subunit (SSU) > SSU processome > pre-40S ribosomal subunit nuclear assembly > UtpA module > assembly factor (UTP4/PCN)
Species: Spirodela polyrhiza
Database: MapMan bin assignment (MapMan store resource 545)
Identifier: 17.1.3.2.1.2.1
Parent bin: Protein biosynthesis > ribosome biogenesis > small ribosomal subunit (SSU) > SSU processome > pre-40S ribosomal subunit nuclear assembly > UtpA module

Genes assigned to this bin (1):
- spipo24g0001300
